Organism: Allomesorhizobium camelthorni. Proteins placed by automatic annotation (unreviewed entries).

Member: alpha,alpha-trehalose-phosphate synthase (UDP-forming) (EC 2.4.1.15). Genes: otsA (G6N73_24305, A0A6G4WHZ0)
  D-glucose 6-phosphate + UDP-alpha-D-glucose = alpha,alpha-trehalose 6-phosphate + UDP + H(+) [RHEA:18889]

Pathway: trehalose biosynthesis (glycan biosynthesis) in Allomesorhizobium camelthorni.
